Protein biosynthesis > translation elongation > eEF5 poly-P/G elongation factor activity
Elaeis guineensis, MapMan bin assignment (PLAZA 5.0)

Identifier: 17.5.3
Parent bin: Protein biosynthesis > translation elongation
Child terms with annotated genes: Protein biosynthesis > translation elongation > eEF5 poly-P/G elongation factor activity > poly-P/G elongation factor (eEF5/eIF5A) (7); Protein biosynthesis > translation elongation > eEF5 poly-P/G elongation factor activity > regulatory eEF5 hypusination (2)

Protein biosynthesis > translation elongation > eEF5 poly-P/G elongation factor activity > poly-P/G elongation factor (eEF5/eIF5A) (7):
p5.00_sc00044_p0034, p5.00_sc00118_p0017, p5.00_sc00151_p0006, p5.00_sc00174_p0003, p5.00_sc00308_p0014, p5.00_sc00363_p0001, p5.00_sc00621_p0001

Protein biosynthesis > translation elongation > eEF5 poly-P/G elongation factor activity > regulatory eEF5 hypusination (2):
p5.00_sc00042_p0154, p5.00_sc00134_p0049
